16bestgem Dictyota dichotoma MALE: Reactions with no subsystem (part 10 of 12)
Organism: Dictyota dichotoma
1052 reactions and 3317 genes.

855. RXN-20620
   3 S-adenosyl-L-methionine + a [histone H3]-L-lysine-79 => 3 S-adenosyl-L-homocysteine + a [histone H3] N6,N6,N6-trimethyl-L-lysine-79 + 3 H+  (cytosol)
   Genes: (D_dichotoma_M_contig1454_3322_1) or (D_dichotoma_M_contig107_626_1) or (D_dichotoma_M_contig3092_10700_1) or (D_dichotoma_M_contig548_16124_1) or (D_dichotoma_M_contig1087_744_1) or (D_dichotoma_M_contig487_15017_1) or (D_dichotoma_M_contig554_16225_1) or (D_dichotoma_M_contig664_17571_1) or (D_dichotoma_M_contig623_17138_1) or (D_dichotoma_M_contig614_17016_1) or (D_dichotoma_M_contig4639_14572_1) or (D_dichotoma_M_contig100_98_1) or (D_dichotoma_M_contig2506_8605_1) or (D_dichotoma_M_contig326_11216_1) or (D_dichotoma_M_contig109_779_1) or (D_dichotoma_M_contig483_14955_1) or (D_dichotoma_M_contig671_17633_1) or (D_dichotoma_M_contig1785_5191_1) or (D_dichotoma_M_contig142_3088_1) or (D_dichotoma_M_contig3143_10869_1 and D_dichotoma_M_contig1085_726_1) or (D_dichotoma_M_contig512_15534_1) or (D_dichotoma_M_contig385_12751_1) or (D_dichotoma_M_contig3680_12337_1) or (D_dichotoma_M_contig2819_9737_1) or (D_dichotoma_M_contig91_19836_1) or (D_dichotoma_M_contig71_18004_1) or (D_dichotoma_M_contig2550_8779_1 and D_dichotoma_M_contig4639_14572_1) or (D_dichotoma_M_contig42_13648_1) or (D_dichotoma_M_contig405_13279_1) or (D_dichotoma_M_contig1421_3098_1) or (D_dichotoma_M_contig176_5078_1) or (D_dichotoma_M_contig1421_3098_1 and D_dichotoma_M_contig1421_3097_1 and D_dichotoma_M_contig3092_10700_1 and D_dichotoma_M_contig1163_1354_1) or (D_dichotoma_M_contig719_18086_1) or (D_dichotoma_M_contig1454_3323_1) or (D_dichotoma_M_contig746_18302_1) or (D_dichotoma_M_contig909_19823_1) or (D_dichotoma_M_contig53_15813_1) or (D_dichotoma_M_contig107_626_1 and D_dichotoma_M_contig107_625_1) or (D_dichotoma_M_contig759_18418_1) or (D_dichotoma_M_contig719_18085_1) or (D_dichotoma_M_contig1866_5589_1) or (D_dichotoma_M_contig1421_3101_1) or (D_dichotoma_M_contig2876_9925_1) or (D_dichotoma_M_contig699_17852_1) or (D_dichotoma_M_contig571_16493_1) or (D_dichotoma_M_contig4612_14540_1) or (D_dichotoma_M_contig948_20197_1) or (D_dichotoma_M_contig326_11217_1) or (D_dichotoma_M_contig11_855_1) or (D_dichotoma_M_contig525_15750_1) or (D_dichotoma_M_contig1421_3098_1 and D_dichotoma_M_contig1421_3097_1 and D_dichotoma_M_contig1163_1354_1) or (D_dichotoma_M_contig1577_4006_1) or (D_dichotoma_M_contig1421_3098_1 and D_dichotoma_M_contig1421_3097_1) or (D_dichotoma_M_contig326_11217_1 and D_dichotoma_M_contig326_11216_1) or (D_dichotoma_M_contig569_16450_1) or (D_dichotoma_M_contig1028_319_1 and D_dichotoma_M_contig1028_320_1 and D_dichotoma_M_contig1028_322_1) or (D_dichotoma_M_contig1250_1957_1) or (D_dichotoma_M_contig293_10132_1) or (D_dichotoma_M_contig245_8402_1) or (D_dichotoma_M_contig136_2699_1) or (D_dichotoma_M_contig3200_11070_1) or (D_dichotoma_M_contig1454_3322_1 and D_dichotoma_M_contig1421_3101_1 and D_dichotoma_M_contig1421_3100_1 and D_dichotoma_M_contig1421_3099_1) or (D_dichotoma_M_contig479_14847_1) or (D_dichotoma_M_contig548_16120_1) or (D_dichotoma_M_contig973_20421_1) or (D_dichotoma_M_contig308_10655_1) or (D_dichotoma_M_contig1421_3097_1) or (D_dichotoma_M_contig1421_3100_1) or (D_dichotoma_M_contig1598_4148_1) or (D_dichotoma_M_contig109_783_1) or (D_dichotoma_M_contig2361_8021_1)

856. RXN-20645
   protoheme + geranylgeranyl diphosphate + H2O => ferroheme oP2 + diphosphate  (cytosol)
   Genes: D_dichotoma_M_contig159_4090_1

857. RXN-20648
   a phytosphingosine + ATP => a phytosphingosine 1-phosphate + ADP + H+  (cytosol)
   Genes: (D_dichotoma_M_contig205_6562_1 and D_dichotoma_M_contig205_6561_1 and D_dichotoma_M_contig2_6288_1) or (D_dichotoma_M_contig2936_10156_1) or (D_dichotoma_M_contig205_6562_1 and D_dichotoma_M_contig205_6561_1) or (D_dichotoma_M_contig205_6561_1)

858. RXN-20669
   2-hydroxy-dADP + H2O => 2-hydroxy-dAMP + phosphate + H+  (cytosol)
   Genes: (D_dichotoma_M_contig87_19449_1) or (D_dichotoma_M_contig99_20523_1) or (D_dichotoma_M_contig469_14651_1 and D_dichotoma_M_contig469_14652_1 and D_dichotoma_M_contig511_15520_1)

859. RXN-20687
   a reduced glutaredoxin + an organic hydroperoxide => an oxidized glutaredoxin + H2O + an alcohol  (cytosol)
   Genes: (D_dichotoma_M_contig692_17805_1) or (D_dichotoma_M_contig1712_4851_1) or (D_dichotoma_M_contig2075_6725_1) or (D_dichotoma_M_contig2890_9981_1 and D_dichotoma_M_contig735_18207_1) or (D_dichotoma_M_contig1503_3618_1) or (D_dichotoma_M_contig201_6377_1) or (D_dichotoma_M_contig735_18207_1) or (D_dichotoma_M_contig2890_9981_1) or (D_dichotoma_M_contig919_19920_1) or (D_dichotoma_M_contig3337_11447_1 and D_dichotoma_M_contig1973_6120_1) or (D_dichotoma_M_contig1973_6120_1) or (D_dichotoma_M_contig1567_3969_1) or (D_dichotoma_M_contig3337_11447_1) or (D_dichotoma_M_contig478_14834_1)

860. RXN-20690
   a [lipoyl-carrier protein]-N6-[(R)-dihydrolipoyl]-L-lysine + an organic hydroperoxide => a [lipoyl-carrier protein]-N6-[(R)-lipoyl]-L-lysine + H2O + an alcohol  (cytosol)
   Genes: (D_dichotoma_M_contig919_19920_1) or (D_dichotoma_M_contig1503_3618_1) or (D_dichotoma_M_contig1567_3969_1) or (D_dichotoma_M_contig2890_9981_1) or (D_dichotoma_M_contig201_6377_1) or (D_dichotoma_M_contig1712_4851_1) or (D_dichotoma_M_contig735_18207_1) or (D_dichotoma_M_contig2890_9981_1 and D_dichotoma_M_contig735_18207_1) or (D_dichotoma_M_contig2075_6725_1) or (D_dichotoma_M_contig1973_6120_1) or (D_dichotoma_M_contig3337_11447_1) or (D_dichotoma_M_contig478_14834_1) or (D_dichotoma_M_contig692_17805_1) or (D_dichotoma_M_contig3337_11447_1 and D_dichotoma_M_contig1973_6120_1)

861. RXN-20738
   4-nitrophenyl butanoate + H2O => 4-nitrophenol + butanoate + 2 H+  (cytosol)
   Genes: D_dichotoma_M_contig483_14947_1

862. RXN-20739
   4-nitrophenyl palmitate + H2O => 4-nitrophenol + palmitate + 2 H+  (cytosol)
   Genes: D_dichotoma_M_contig483_14947_1

863. aryl-ester hydrolase
   phenyl acetate + H2O => phenol + acetate + H+  (cytosol)
   Genes: D_dichotoma_M_contig483_14947_1

864. RXN-20768
   2 a siderophore-bound Fe(III) + NADH + H+ => 2 a siderophore + NAD+ + 2 Fe2+  (cytosol)
   Genes: (D_dichotoma_M_contig397_13042_1 and D_dichotoma_M_contig754_18384_1 and D_dichotoma_M_contig3244_11189_1 and D_dichotoma_M_contig36_12113_1 and D_dichotoma_M_contig36_12111_1) or (D_dichotoma_M_contig635_17283_1) or (D_dichotoma_M_contig36_12109_1) or (D_dichotoma_M_contig397_13042_1 and D_dichotoma_M_contig754_18384_1 and D_dichotoma_M_contig3244_11189_1 and D_dichotoma_M_contig36_12109_1 and D_dichotoma_M_contig36_12113_1 and D_dichotoma_M_contig36_12111_1) or (D_dichotoma_M_contig1050_494_1 and D_dichotoma_M_contig1050_493_1)

865. iron-cytochrome-c reductase
   Fe3+ + a reduced c-type cytochrome <=> Fe2+ + an oxidized c-type cytochrome  (cytosol)
   Genes: D_dichotoma_M_contig422_13708_1

866. RXN-12876
   L-ascorbate + 2 an oxidized c-type cytochrome => dehydroascorbate + 2 a reduced c-type cytochrome + 2 H+  (cytosol)

867. apocytochrome c peroxidase
   hydrogen peroxide + 2 a reduced c-type cytochrome + 2 H+ => 2 H2O + 2 an oxidized c-type cytochrome  (cytosol)
   Genes: (D_dichotoma_M_contig536_15931_1 and D_dichotoma_M_contig143_3149_1) or (D_dichotoma_M_contig1314_2440_1) or (D_dichotoma_M_contig1374_2769_1) or (D_dichotoma_M_contig536_15931_1) or (D_dichotoma_M_contig143_3149_1) or (D_dichotoma_M_contig1266_2063_1 and D_dichotoma_M_contig2406_8230_1) or (D_dichotoma_M_contig12_1611_1) or (D_dichotoma_M_contig66_17528_1) or (D_dichotoma_M_contig3337_11447_1 and D_dichotoma_M_contig1973_6120_1) or (D_dichotoma_M_contig1374_2769_1 and D_dichotoma_M_contig1314_2440_1)

868. L-galactonolactone dehydrogenase
   L-galactono-1,4-lactone + 4 an oxidized c-type cytochrome => dehydroascorbate + 4 a reduced c-type cytochrome + 5 H+  (cytosol)
   Genes: (D_dichotoma_M_contig4_13116_1) or (D_dichotoma_M_contig24_8188_1) or (D_dichotoma_M_contig83_19106_1)

869. RXN-12862
   dehydroascorbate + H2O + H+ => dehydroascorbate (bicyclic form)  (cytosol)

870. dehydroascorbate hydrolase
   dehydroascorbate (bicyclic form) => H+ + 2,3-didehydro-L-gulonate  (cytosol)

871. RXN-20868
   ATP [cytosol] + an oligomycin [cytosol] + H2O [cytosol] => ADP [cytosol] + phosphate [cytosol] + an oligomycin [extracellular]
   Genes: (D_dichotoma_M_contig1538_3799_1) or (D_dichotoma_M_contig377_12557_1) or (D_dichotoma_M_contig1256_1998_1 and D_dichotoma_M_contig1286_2182_1) or (D_dichotoma_M_contig1513_3658_1) or (D_dichotoma_M_contig1357_2681_1 and D_dichotoma_M_contig1256_1998_1 and D_dichotoma_M_contig1286_2182_1)

872. RXN-20894
   H2O + ampicillin => (4S)-2-[(S)-[(2R)-2-amino-2-phenylacetamido](carboxylato)methyl]-5,5-dimethyl-1,3-thiazolidine-4-carboxylate + H+  (cytosol)
   Genes: D_dichotoma_M_contig2_6255_1

873. 2,4-dienoyl-CoA reductase (NADPH)
   a (2E,4E)-2,4-dienoyl-CoA + NADPH + H+ => a (2E)-2-enoyl-CoA + NADP+  (cytosol)
   Genes: (D_dichotoma_M_contig64_17343_1) or (D_dichotoma_M_contig462_14555_1) or (D_dichotoma_M_contig2125_6986_1)

874. RXN-20995
   a (2E,4Z)-2,4-dienoyl-CoA + NADPH + H+ => a (2E)-2-enoyl-CoA + NADP+  (cytosol)
   Genes: (D_dichotoma_M_contig2125_6986_1) or (D_dichotoma_M_contig462_14555_1) or (D_dichotoma_M_contig64_17343_1)

875. RXN-21028
   3 S-adenosyl-L-methionine + arsenic triglutathione + 3 a reduced thioredoxin => 3 S-adenosyl-L-homocysteine + trimethylarsane + 3 glutathione + 3 an oxidized thioredoxin + 3 H+  (cytosol)
   Genes: (D_dichotoma_M_contig2_6284_1) or (D_dichotoma_M_contig264_9095_1)

876. RXN-22327
   trimethylarsane + hydrogen peroxide => trimethylarsine oxide + H2O  (cytosol)

877. RXN-21219
   bleomycin B2 + H2O => deamido-bleomycin B2 + ammonium  (cytosol)
   Genes: D_dichotoma_M_contig644_17386_1

878. RXN-21220
   bleomycin A2 + H2O => deamido-bleomycin A2 + ammonium  (cytosol)
   Genes: D_dichotoma_M_contig644_17386_1

879. RXN-21229
   hydroxypyruvate + CoA + NAD+ => glycolyl-CoA + CO2 + NADH  (cytosol)
   Genes: (D_dichotoma_M_contig2238_7478_1) or (D_dichotoma_M_contig2550_8779_1 and D_dichotoma_M_contig4639_14572_1) or (D_dichotoma_M_contig4639_14572_1) or (D_dichotoma_M_contig590_16767_1) or (D_dichotoma_M_contig2078_6746_1)

880. RXN-21226
   glycolyl-CoA + L-carnitine <=> O-glycolyl-L-carnitine + CoA  (cytosol)
   Genes: (D_dichotoma_M_contig3112_10787_1) or (D_dichotoma_M_contig11_868_1)

881. RXN-21230
   a 6,7-dihydropteridine => a 7,8-dihydropteridine  (cytosol)

882. oxidized purine nucleobase lesion DNA N-glycosylase
   a purine base lesion in DNA + H2O => a [DNA]-nucleotide-3'-phosphate + a 5'-phospho-[DNA] + 4-oxo-2-pentenal + a modified nucleobase  (cytosol)
   Genes: (D_dichotoma_M_contig2021_6425_1) or (D_dichotoma_M_contig490_15096_1) or (D_dichotoma_M_contig2148_7102_1) or (D_dichotoma_M_contig13_2309_1)

883. RXN-21415
   menaquinone-9 [cytosol] + 5 H+ [cytosol] + NADH [cytosol] => 4 H+ [extracellular] + menaquinol-9 [cytosol] + NAD+ [cytosol]
   Genes: (D_dichotoma_M_contig2148_7100_1) or (D_dichotoma_M_contig69_17773_1) or (D_dichotoma_M_contig179_5203_1 and D_dichotoma_M_contig106_556_1) or (D_dichotoma_M_contig1588_4071_1 and D_dichotoma_M_contig4120_13480_1) or (D_dichotoma_M_contig353_11957_1) or (D_dichotoma_M_contig1665_4590_1) or (D_dichotoma_M_contig311_10771_1) or (D_dichotoma_M_contig3333_11442_1) or (D_dichotoma_M_contig1310_2406_1) or (D_dichotoma_M_contig2754_9496_1) or (D_dichotoma_M_contig1595_4122_1) or (D_dichotoma_M_contig1490_3518_1) or (D_dichotoma_M_contig43_13878_1) or (D_dichotoma_M_contig519_15640_1) or (D_dichotoma_M_contig268_9243_1) or (D_dichotoma_M_contig1543_3831_1) or (D_dichotoma_M_contig497_15201_1) or (D_dichotoma_M_contig223_7454_1) or (D_dichotoma_M_contig53_15822_1) or (D_dichotoma_M_contig14_2976_1) or (D_dichotoma_M_contig479_14844_1) or (D_dichotoma_M_contig1748_5020_1) or (D_dichotoma_M_contig179_5203_1) or (D_dichotoma_M_contig262_9034_1) or (D_dichotoma_M_contig4120_13473_1) or (D_dichotoma_M_contig4120_13486_1) or (D_dichotoma_M_contig108_691_1) or (D_dichotoma_M_contig3858_12774_1) or (D_dichotoma_M_contig4120_13476_1) or (D_dichotoma_M_contig1588_4071_1) or (D_dichotoma_M_contig4120_13475_1) or (D_dichotoma_M_contig106_556_1) or (D_dichotoma_M_contig4120_13474_1) or (D_dichotoma_M_contig66_17530_1 and D_dichotoma_M_contig4120_13478_1) or (D_dichotoma_M_contig3858_12769_1) or (D_dichotoma_M_contig3858_12769_1 and D_dichotoma_M_contig4120_13475_1) or (D_dichotoma_M_contig890_19668_1) or (D_dichotoma_M_contig4120_13476_1 and D_dichotoma_M_contig3858_12770_1) or (D_dichotoma_M_contig3858_12775_1)

884. RXN-21417
   glutaramate + H2O => glutarate + ammonium  (cytosol)
   Genes: (D_dichotoma_M_contig928_20015_1) or (D_dichotoma_M_contig3157_10914_1) or (D_dichotoma_M_contig496_15185_1) or (D_dichotoma_M_contig119_1538_1)

885. RXN-21546
   menaquinone-9 + NADH + H+ => menaquinol-9 + NAD+  (cytosol)
   Genes: (D_dichotoma_M_contig179_5203_1 and D_dichotoma_M_contig106_556_1) or (D_dichotoma_M_contig179_5203_1) or (D_dichotoma_M_contig106_556_1) or (D_dichotoma_M_contig479_14844_1) or (D_dichotoma_M_contig19_5764_1) or (D_dichotoma_M_contig26_8959_1)

886. RXN-21987
   angiotensin-2 + H2O => angiotensin-3 + L-aspartate  (cytosol)
   Genes: (D_dichotoma_M_contig607_16955_1) or (D_dichotoma_M_contig984_20485_1)

887. 2-(2'-methylthio)ethylmalate hydroxymutase
   2-[(2'-methylsulfanyl)ethyl]malate => 3-[(2'-methylsulfanyl)ethyl]malate  (cytosol)
   Genes: predicted_S_ischiensis_contig1_323_1_vs_D-dichotoma_M_contig2825

888. rxn05129
   Nω-phosphocreatine => creatinine + phosphate  (cytosol)

889. RXN-22062
   Nω-phosphocreatine => creatinine phosphate + H2O  (cytosol)

890. RXN-22063
   creatinine phosphate + H2O => creatinine + phosphate  (cytosol)

891. RXN-22065
   GDP-α-D-glucose + α-D-mannose 1-phosphate => α-D-glucopyranose 1-phosphate + GDP-α-D-mannose  (cytosol)
   Genes: D_dichotoma_M_contig4918_15129_1

892. RXN-22185
   L-carnitine + arachidonoyl-CoA => O-arachidonyl-L-carnitine + CoA  (cytosol)
   Genes: (D_dichotoma_M_contig3105_10763_1 and D_dichotoma_M_contig2785_9604_1 and D_dichotoma_M_contig3519_11917_1 and D_dichotoma_M_contig3519_11915_1) or (D_dichotoma_M_contig1508_3640_1) or (D_dichotoma_M_contig3519_11915_1) or (D_dichotoma_M_contig1660_4577_1)

893. RXN-22287
   hydrosulfide <=> S2- + H+  (cytosol)

894. RXN-22316
   arsenite <=> arsenite2- + H+  (cytosol)

895. RXN-22317
   arsenite2- <=> arsenite3- + H+  (cytosol)

896. RXN-22328
   antimonous acid <=> antimonite + 3 H+  (cytosol)

897. RXN-22330
   S-adenosyl-L-methionine + arsenic triglutathione + a reduced thioredoxin + 2 H2O => an oxidized thioredoxin + 3 glutathione + S-adenosyl-L-homocysteine + methylarsonous acid + H+  (cytosol)
   Genes: (D_dichotoma_M_contig2_6284_1) or (D_dichotoma_M_contig264_9095_1)

898. RXN-22318
   methylarsonous acid <=> methylarsonite + 2 H+  (cytosol)

899. RXN-22348
   methylarsonic acid <=> methylarsonate + H+  (cytosol)

900. RXN-22349
   dimethylarsinic acid <=> cacodylate + H+  (cytosol)

901. RXN-22358
   S-adenosyl-L-methionine + roxarsone (III)-glutathione complex + H2O + a reduced thioredoxin => S-adenosyl-L-homocysteine + 2 glutathione + methylroxarsone (III) + an oxidized thioredoxin  (cytosol)
   Genes: (D_dichotoma_M_contig2_6284_1) or (D_dichotoma_M_contig264_9095_1)

902. RXN-22360
   2 methylroxarsone (III) + dioxygen => 2 methylroxarsone (V) + 2 H+  (cytosol)

903. RXN-22363
   S-adenosyl-L-methionine + HAPA (III)-glutathione complex + H2O + a reduced thioredoxin => S-adenosyl-L-homocysteine + (3-amino-4-hydroxyphenyl)(methyl)arsinous acid + 2 glutathione + an oxidized thioredoxin + H+  (cytosol)
   Genes: (D_dichotoma_M_contig2_6284_1) or (D_dichotoma_M_contig264_9095_1)

904. RXN-22361
   2 (3-amino-4-hydroxyphenyl)(methyl)arsinous acid + dioxygen => 2 (3-amino-4-hydroxyphenyl)(methyl)arsinate + 2 H+  (cytosol)

905. RXN-22383
   ATP [cytosol] + a penicillin [cytosol] + H2O [cytosol] => H+ [cytosol] + ADP [cytosol] + a penicillin [extracellular] + phosphate [cytosol]
   Genes: (D_dichotoma_M_contig1538_3799_1) or (D_dichotoma_M_contig377_12557_1) or (D_dichotoma_M_contig1256_1998_1 and D_dichotoma_M_contig1286_2182_1) or (D_dichotoma_M_contig1513_3658_1) or (D_dichotoma_M_contig1357_2681_1 and D_dichotoma_M_contig1256_1998_1 and D_dichotoma_M_contig1286_2182_1)

906. RXN-22384
   ATP [cytosol] + a macrolide antibiotic [cytosol] + H2O [cytosol] => ADP [cytosol] + a macrolide antibiotic [extracellular] + phosphate [cytosol] + H+ [cytosol]
   Genes: (D_dichotoma_M_contig1538_3799_1) or (D_dichotoma_M_contig377_12557_1) or (D_dichotoma_M_contig1256_1998_1 and D_dichotoma_M_contig1286_2182_1) or (D_dichotoma_M_contig1513_3658_1) or (D_dichotoma_M_contig1357_2681_1 and D_dichotoma_M_contig1256_1998_1 and D_dichotoma_M_contig1286_2182_1)

907. RXN-22388
   dihydrogen phosphate <=> phosphate + H+  (cytosol)

908. ATPase-coupled arsenite transmembrane transporter
   ATP [cytosol] + antimonous acid [cytosol] + H2O [cytosol] => ADP [cytosol] + phosphate [cytosol] + antimonous acid [extracellular] + H+ [cytosol]
   Genes: (D_dichotoma_M_contig259_8914_1) or (D_dichotoma_M_contig1047_469_1) or (D_dichotoma_M_contig2309_7814_1)

909. RXN-22516
   hydroxyacetone + NADPH + H+ => (S)-propane-1,2-diol + NADP+  (cytosol)
   Genes: (D_dichotoma_M_contig50_15300_1) or (D_dichotoma_M_contig1710_4838_1)

910. RXN-22610
   UDP-N-acetyl-α-D-muramoyl-L-alanyl-γ-D-glutamyl-meso-2,6-diaminopimeloyl-D-alanyl-D-lactate + di-trans,octa-cis-undecaprenyl phosphate => Und-PP-Mur2Ac-L-Ala-γ-D-Glu-DAP-D-Ala-D-Lac + UMP  (cytosol)
   Genes: D_dichotoma_M_contig144_3218_1

911. RXN0-5468
   a reduced thioredoxin + an organic hydroperoxide => an oxidized thioredoxin + H2O + an alcohol  (cytosol)
   Genes: (D_dichotoma_M_contig692_17805_1) or (D_dichotoma_M_contig1712_4851_1) or (D_dichotoma_M_contig2075_6725_1) or (D_dichotoma_M_contig2890_9981_1 and D_dichotoma_M_contig735_18207_1) or (D_dichotoma_M_contig1503_3618_1) or (D_dichotoma_M_contig3337_11447_1 and D_dichotoma_M_contig1973_6120_1) or (D_dichotoma_M_contig626_17161_1) or (D_dichotoma_M_contig919_19920_1) or (D_dichotoma_M_contig735_18207_1) or (D_dichotoma_M_contig2890_9981_1) or (D_dichotoma_M_contig548_16125_1) or (D_dichotoma_M_contig201_6377_1) or (D_dichotoma_M_contig119_1537_1) or (D_dichotoma_M_contig1973_6120_1) or (D_dichotoma_M_contig3337_11447_1) or (D_dichotoma_M_contig1567_3969_1) or (D_dichotoma_M_contig478_14834_1)

912. RXN0-267
   a reduced thioredoxin + hydrogen peroxide => an oxidized thioredoxin + 2 H2O  (cytosol)
   Genes: (D_dichotoma_M_contig692_17805_1) or (D_dichotoma_M_contig1712_4851_1) or (D_dichotoma_M_contig2075_6725_1) or (D_dichotoma_M_contig2890_9981_1 and D_dichotoma_M_contig735_18207_1) or (D_dichotoma_M_contig1503_3618_1) or (D_dichotoma_M_contig3337_11447_1 and D_dichotoma_M_contig1973_6120_1) or (D_dichotoma_M_contig626_17161_1) or (D_dichotoma_M_contig919_19920_1) or (D_dichotoma_M_contig735_18207_1) or (D_dichotoma_M_contig2890_9981_1) or (D_dichotoma_M_contig548_16125_1) or (D_dichotoma_M_contig201_6377_1) or (D_dichotoma_M_contig119_1537_1) or (D_dichotoma_M_contig1973_6120_1) or (D_dichotoma_M_contig3337_11447_1) or (D_dichotoma_M_contig1567_3969_1) or (D_dichotoma_M_contig478_14834_1)

913. RXN-22623
   benzyl alcohol + NADP+ <=> benzaldehyde + NADPH + H+  (cytosol)
   Genes: D_dichotoma_M_contig1185_1487_1

914. medium-chain fatty acid-CoA ligase
   a (2E)-unsaturated fatty acid + a soluble [acyl-carrier protein] + ATP => diphosphate + a (2E)-unsaturated fatty acyl-[acp] + AMP  (cytosol)
   Genes: D_dichotoma_M_contig119_1519_1

915. medium-chain fatty acid-CoA ligase
   a (3R)-3-isocyanyl-fatty acid + a soluble [acyl-carrier protein] + ATP => a (3R)-3-isocyanyl-fatty acyl-[acp] + AMP + diphosphate  (cytosol)
   Genes: D_dichotoma_M_contig119_1519_1

916. Dihydrofolate:NADP+ oxidoreductase
   folate + NADPH + H+ => 7,8-dihydrofolate monoglutamate + NADP+  (cytosol)
   Genes: (D_dichotoma_M_contig50_15311_1) or (D_dichotoma_M_contig538_15961_1) or (D_dichotoma_M_contig1455_3330_1) or (D_dichotoma_M_contig240_8209_1) or (D_dichotoma_M_contig352_11926_1)

917. 5,6,7,8-Tetrahydrofolate:NADP+ oxidoreductase
   7,8-dihydrofolate monoglutamate + NADPH + H+ => 5,6,7,8-tetrahydrofolate + NADP+  (cytosol)
   Genes: (D_dichotoma_M_contig50_15311_1) or (D_dichotoma_M_contig538_15961_1) or (D_dichotoma_M_contig1455_3330_1) or (D_dichotoma_M_contig240_8209_1) or (D_dichotoma_M_contig352_11926_1)

918. RXN-22715
   D-erythrose 4-phosphate <=> D-threose 4-phosphate  (cytosol)
   Genes: (D_dichotoma_M_contig377_12554_1) or (D_dichotoma_M_contig218_7234_1) or (D_dichotoma_M_contig662_17555_1) or (D_dichotoma_M_contig377_12554_1 and D_dichotoma_M_contig218_7234_1)

919. RXN-22773
   prenyl phosphate + ATP => prenyl diphosphate + ADP  (cytosol)
   Genes: D_dichotoma_M_contig954_20264_1

920. RXN-22895
   β-D-glucosyl-N-hexadecanoylsphingosine + H2O => N-hexadecanoylsphingosine + D-glucopyranose  (cytosol)
   Genes: D_dichotoma_M_contig64_17348_1

921. RXN-22897
   β-D-glucosyl-(1↔1')-N-hexadecanoylsphinganine + H2O => N-(hexadecanoyl)-sphinganine + Galactose  (cytosol)
   Genes: D_dichotoma_M_contig64_17348_1

922. RXN-22909
   S-adenosyl-L-methionine + a pseudouridine in rRNA => S-adenosyl-L-homocysteine + an N1-methyl-pseudouridine in rRNA + H+  (cytosol)
   Genes: D_dichotoma_M_contig1681_4666_1

923. RXN-22913
   H+ + 2-dehydropantoate + NADH => (S)-pantoate + NAD+  (cytosol)
   Genes: (D_dichotoma_M_contig4689_14648_1 and D_dichotoma_M_contig3766_12547_1) or (D_dichotoma_M_contig1100_889_1) or (D_dichotoma_M_contig26_8977_1) or (D_dichotoma_M_contig111_946_1)

924. RXN-22920
   S-geranylgeranyl-L-cysteine + dioxygen + H2O => geranylgeranal + L-cysteine + hydrogen peroxide  (cytosol)
   Genes: D_dichotoma_M_contig786_18692_1

925. GGTase-I
   geranylgeranyl diphosphate + a protein that ends with a CaaL sequence => a geranylgeranylated protein that ends with a CaaL sequence + diphosphate  (cytosol)
   Genes: (D_dichotoma_M_contig669_17603_1) or (D_dichotoma_M_contig555_16241_1) or (D_dichotoma_M_contig2267_7598_1) or (D_dichotoma_M_contig421_13682_1) or (D_dichotoma_M_contig686_17739_1)

926. UDP-L-rhamnose synthase
   UDP-α-D-glucose + NADPH + H+ => UDP-β-L-rhamnose + NADP+ + H2O  (cytosol)
   Genes: D_dichotoma_M_contig688_17757_1

927. RXN-7673
   chlorophyllide b + geranylgeranyl diphosphate + 2 H+ <=> geranylgeranyl chlorophyll b + diphosphate  (cytosol)
   Genes: D_dichotoma_M_contig42_13633_1

928. pheophorbide-a,NADPH:oxygen oxidoreductase (biladiene-forming)
   dioxygen + 2 a reduced ferredoxin [iron-sulfur] cluster + pheophorbide a + 2 H+ => red chlorophyll catabolite + 2 an oxidized ferredoxin [iron-sulfur] cluster  (cytosol)
   Genes: (D_dichotoma_M_contig544_16075_1) or (D_dichotoma_M_contig2001_6328_1 and D_dichotoma_M_contig2960_10230_1) or (D_dichotoma_M_contig2001_6326_1) or (D_dichotoma_M_contig544_16075_1 and D_dichotoma_M_contig2001_6326_1 and D_dichotoma_M_contig2001_6328_1 and D_dichotoma_M_contig2960_10230_1) or (D_dichotoma_M_contig2001_6327_1) or (D_dichotoma_M_contig113_1088_1) or (D_dichotoma_M_contig142_3081_1)

929. (6R)-6-(L-erythro-1,2-dihydroxypropyl)-5,6,7,8-tetrahydro-4a-hydroxypterin hydro-lyase [(6R)-6-(L-erythro-1,2-dihydroxypropyl)-7,8-dihydro-6H-pterin-forming]
   4a-hydroxy-L-erythro-5,6,7,8-tetrahydrobiopterin => (6R)-L-erythro-6,7-dihydrobiopterin + H2O  (cytosol)
   Genes: (D_dichotoma_M_contig2060_6616_1) or (D_dichotoma_M_contig2_6243_1) or (D_dichotoma_M_contig3_10360_1)

930. RXN-21000
   (6R)-L-erythro-6,7-dihydrobiopterin => L-erythro-7,8-dihydrobiopterin  (cytosol)

931. RXN-7919
   S-(2-hydroxyacyl)glutathione + H2O => glutathione + a 2-hydroxy carboxylate + H+  (cytosol)
   Genes: (D_dichotoma_M_contig464_14577_1) or (D_dichotoma_M_contig366_12288_1) or (D_dichotoma_M_contig3062_10605_1)

932. Phosphoethanolamine phosphohydrolase
   O-phosphoethanolamine + H2O => ethanolamine + phosphate  (cytosol)
   Genes: D_dichotoma_M_contig83_19097_1

933. 9-cis-epoxycarotenoid dioxygenase
   a 9-cis-epoxycarotenoid + dioxygen => 2-cis,4-trans-xanthoxin + a 12'-apo-carotenal  (cytosol)
   Genes: (D_dichotoma_M_contig1972_6114_1 and D_dichotoma_M_contig2814_9727_1 and D_dichotoma_M_contig2814_9728_1) or (D_dichotoma_M_contig2814_9728_1) or (D_dichotoma_M_contig1972_6114_1)

934. 9-cis-epoxycarotenoid dioxygenase
   9-cis-violaxanthin + dioxygen => 2-cis,4-trans-xanthoxin + (3S,5R,6S)-5,6-epoxy-3-hydroxy-5,6-dihydro-12'-apo-β-caroten-12'-al  (cytosol)
   Genes: (D_dichotoma_M_contig1972_6114_1 and D_dichotoma_M_contig2814_9727_1 and D_dichotoma_M_contig2814_9728_1) or (D_dichotoma_M_contig2814_9728_1) or (D_dichotoma_M_contig1972_6114_1)

935. L-Histidinol:NAD+ oxidoreductase
   histidinol + 2 NAD+ + H2O => L-histidine + 2 NADH + 3 H+  (cytosol)
   Genes: (D_dichotoma_M_contig706_17953_1) or (D_dichotoma_M_contig1089_759_1) or (D_dichotoma_M_contig680_17696_1)

936. rxn11625
   all-trans neurosporene => β-zeacarotene  (cytosol)
   Genes: D_dichotoma_M_contig152_3701_1

937. rxn07646
   β-zeacarotene => 7,8-dihydro-β-carotene  (cytosol)
   Genes: D_dichotoma_M_contig152_3701_1

938. rxn04769
   all-trans neurosporene => α-zeacarotene  (cytosol)
   Genes: D_dichotoma_M_contig152_3701_1

939. MsrA
   a protein-L-methionine-(S)-S-oxide + a reduced thioredoxin => a [protein]-L-methionine + an oxidized thioredoxin + H2O  (cytosol)
   Genes: (D_dichotoma_M_contig1865_5582_1) or (D_dichotoma_M_contig62_17093_1) or (D_dichotoma_M_contig586_16715_1) or (D_dichotoma_M_contig584_16693_1) or (D_dichotoma_M_contig369_12375_1) or (D_dichotoma_M_contig1_37_1) or (D_dichotoma_M_contig18_5257_1) or (D_dichotoma_M_contig584_16696_1) or (D_dichotoma_M_contig584_16693_1 and D_dichotoma_M_contig62_17093_1 and D_dichotoma_M_contig1_37_1 and D_dichotoma_M_contig586_16715_1) or (D_dichotoma_M_contig1161_1323_1) or (D_dichotoma_M_contig484_14969_1) or (D_dichotoma_M_contig4615_14544_1)

940. D-alanine:oxygen oxidoreductase (deaminating)
   D-alanine + H2O + dioxygen => pyruvate + ammonium + hydrogen peroxide  (cytosol)
   Genes: (D_dichotoma_M_contig2075_6730_1) or (D_dichotoma_M_contig145_3291_1)

941. sarcosine:oxygen oxidoreductase (deaminating)
   sarcosine + H2O + dioxygen => glyoxylate + methylamine + hydrogen peroxide  (cytosol)
   Genes: (D_dichotoma_M_contig2075_6730_1) or (D_dichotoma_M_contig145_3291_1)

942. N-ethylglycine:oxygen oxidoreductase (deaminating)
   N-ethylglycine + H2O + dioxygen + H+ => glyoxylate + ethylamine + hydrogen peroxide  (cytosol)
   Genes: (D_dichotoma_M_contig2075_6730_1) or (D_dichotoma_M_contig145_3291_1)

943. rxn11742
   (6R)-6-pyruvoyl-5,6,7,8-tetrahydropterin + 2 NADPH + 2 H+ => (6R)-L-erythro-5,6,7,8-tetrahydrobiopterin + 2 NADP+  (cytosol)
   Genes: D_dichotoma_M_contig623_17123_1 and D_dichotoma_M_contig850_19298_1 and D_dichotoma_M_contig1871_5624_1

944. (1->4)-alpha-D-glucan:(1->4)-alpha-D-glucan 4-alpha-D-glycosyltransferase
   an α-limit dextrin <=> a α-limit dextrin with short branches  (cytosol)
   Genes: D_dichotoma_M_contig162_4336_1

945. amylo-1,6-glucosidase
   a α-limit dextrin with short branches + H2O => a debranched α-limit dextrin + D-glucopyranose  (cytosol)
   Genes: D_dichotoma_M_contig162_4336_1

946. 1-dodecanol-O-arachinoyltransferase
   arachidoyl-CoA + dodecan-1-ol <=> dodecyl icosanoate + CoA  (cytosol)
   Genes: (D_dichotoma_M_contig427_13810_1 and D_dichotoma_M_contig1663_4586_1 and D_dichotoma_M_contig1663_4588_1 and D_dichotoma_M_contig1663_4587_1 and D_dichotoma_M_contig4077_13350_1) or (D_dichotoma_M_contig22_7325_1) or (D_dichotoma_M_contig1093_812_1 and D_dichotoma_M_contig5_15292_1 and D_dichotoma_M_contig5_15293_1 and D_dichotoma_M_contig5_15291_1) or (D_dichotoma_M_contig13_2308_1) or (D_dichotoma_M_contig1_7_1)

947. CAO (ambiguous)
   a primary amine + H2O + dioxygen + H+ => an aldehyde + ammonium + hydrogen peroxide  (cytosol)
   Genes: (D_dichotoma_M_contig767_18521_1) or (D_dichotoma_M_contig1627_4383_1) or (D_dichotoma_M_contig48_14865_1) or (D_dichotoma_M_contig1163_1352_1) or (D_dichotoma_M_contig2892_9986_1)

948. ADPRibase-Mn
   CDP-choline + H2O => CMP + phosphocholine + 2 H+  (cytosol)
   Genes: D_dichotoma_M_contig923_19970_1

949. rxn02746
   3-hydroxy-cis,cis-muconate <=> 2-maleylacetate  (cytosol)

950. lipoate--GcvH protein ligase
   [glycine cleavage system lipoyl-carrier protein]-L-lysine + ATP + (R)-lipoate => AMP + diphosphate + a [glycine-cleavage complex H protein] N6-[(R)-lipoyl]-L-lysine + H+  (cytosol)
   Genes: (D_dichotoma_M_contig1560_3921_1) or (D_dichotoma_M_contig1749_5023_1) or (D_dichotoma_M_contig1108_936_1 and D_dichotoma_M_contig1673_4633_1) or (D_dichotoma_M_contig53_15821_1 and D_dichotoma_M_contig4674_14628_1) or (D_dichotoma_M_contig1095_820_1)

951. dihydrouridine synthase
   a uridine in tRNA + NADPH + H+ => a 5,6-dihydrouridine in tRNA + NADP+  (cytosol)
   Genes: (D_dichotoma_M_contig623_17122_1 and D_dichotoma_M_contig260_8984_1) or (D_dichotoma_M_contig1753_5054_1) or (D_dichotoma_M_contig2795_9647_1) or (D_dichotoma_M_contig451_14322_1) or (D_dichotoma_M_contig1847_5495_1) or (D_dichotoma_M_contig1390_2892_1)

952. ADPribose ribophosphohydrolase
   ADP-D-ribose + H2O => AMP + D-ribofuranose 5-phosphate + 2 H+  (cytosol)
   Genes: (D_dichotoma_M_contig961_20334_1) or (D_dichotoma_M_contig87_19449_1) or (D_dichotoma_M_contig131_2393_1) or (D_dichotoma_M_contig923_19970_1) or (D_dichotoma_M_contig195_6015_1)

953. purine-specific mismatch base pair DNA N-glycosylase
   DNA with adenine:7,8-dihydro-8-oxoguanine mismatch + H2O => a DNA containing an apurinic/apyrimidinic site + adenine  (cytosol)
   Genes: (D_dichotoma_M_contig1137_1149_1) or (D_dichotoma_M_contig490_15096_1)

954. RXN0-267
   a reduced thioredoxin + hydrogen peroxide => an oxidized thioredoxin + 2 H2O  (cytosol)
   Genes: (D_dichotoma_M_contig735_18207_1) or (D_dichotoma_M_contig1712_4851_1) or (D_dichotoma_M_contig2890_9981_1) or (D_dichotoma_M_contig1503_3618_1) or (D_dichotoma_M_contig919_19920_1) or (D_dichotoma_M_contig548_16125_1) or (D_dichotoma_M_contig201_6377_1) or (D_dichotoma_M_contig1567_3969_1) or (D_dichotoma_M_contig2890_9981_1 and D_dichotoma_M_contig735_18207_1) or (D_dichotoma_M_contig2075_6725_1) or (D_dichotoma_M_contig626_17161_1) or (D_dichotoma_M_contig1973_6120_1) or (D_dichotoma_M_contig3337_11447_1) or (D_dichotoma_M_contig478_14834_1) or (D_dichotoma_M_contig692_17805_1) or (D_dichotoma_M_contig3337_11447_1 and D_dichotoma_M_contig1973_6120_1) or (D_dichotoma_M_contig119_1537_1)

955. hydroxypyruvate reductase (NADP+)
   H+ + hydroxypyruvate + NADPH => D-glycerate + NADP+  (cytosol)
   Genes: D_dichotoma_M_contig217_7199_1

956. RXN0-3241
   β-aspartyl dipeptide + H2O => L-aspartate + a proteinogenic amino acid  (cytosol)
   Genes: D_dichotoma_M_contig2892_9983_1 and D_dichotoma_M_contig669_17602_1

957. RXN0-4261
   H2O + a supercoiled duplex DNA + ATP => ADP + phosphate + 2 a single stranded DNA  (cytosol)
   Genes: (D_dichotoma_M_contig923_19972_1) or (D_dichotoma_M_contig18_5289_1) or (D_dichotoma_M_contig1104_912_1) or (D_dichotoma_M_contig309_10685_1 and D_dichotoma_M_contig309_10686_1) or (D_dichotoma_M_contig2754_9496_1) or (D_dichotoma_M_contig1380_2820_1) or (D_dichotoma_M_contig59_16760_1 and D_dichotoma_M_contig94_20141_1) or (D_dichotoma_M_contig4377_14033_1 and D_dichotoma_M_contig166_4559_1 and D_dichotoma_M_contig179_5204_1 and D_dichotoma_M_contig432_13925_1 and D_dichotoma_M_contig432_13926_1 and D_dichotoma_M_contig1155_1277_1) or (D_dichotoma_M_contig1880_5669_1 and D_dichotoma_M_contig2397_8172_1 and D_dichotoma_M_contig2397_8173_1 and D_dichotoma_M_contig2397_8174_1) or (D_dichotoma_M_contig273_9432_1) or (D_dichotoma_M_contig2816_9732_1) or (D_dichotoma_M_contig2998_10347_1) or (D_dichotoma_M_contig245_8402_1) or (D_dichotoma_M_contig1228_1802_1) or (D_dichotoma_M_contig862_19399_1) or (D_dichotoma_M_contig638_17321_1) or (D_dichotoma_M_contig13_2295_1) or (D_dichotoma_M_contig1875_5631_1) or (D_dichotoma_M_contig249_8550_1) or (D_dichotoma_M_contig1081_707_1) or (D_dichotoma_M_contig450_14293_1) or (D_dichotoma_M_contig502_15354_1) or (D_dichotoma_M_contig1155_1276_1) or (D_dichotoma_M_contig588_16734_1) or (D_dichotoma_M_contig1248_1942_1) or (D_dichotoma_M_contig1976_6128_1) or (D_dichotoma_M_contig266_9161_1) or (D_dichotoma_M_contig778_18622_1) or (D_dichotoma_M_contig478_14840_1) or (D_dichotoma_M_contig396_13019_1) or (D_dichotoma_M_contig732_18188_1) or (D_dichotoma_M_contig164_4445_1) or (D_dichotoma_M_contig1783_5187_1) or (D_dichotoma_M_contig1560_3922_1) or (D_dichotoma_M_contig2410_8266_1) or (D_dichotoma_M_contig3_10395_1) or (D_dichotoma_M_contig480_14874_1) or (D_dichotoma_M_contig3287_11296_1) or (D_dichotoma_M_contig46_14504_1 and D_dichotoma_M_contig46_14501_1) or (D_dichotoma_M_contig254_8736_1) or (D_dichotoma_M_contig358_12070_1) or (D_dichotoma_M_contig618_17069_1) or (D_dichotoma_M_contig2111_6920_1) or (D_dichotoma_M_contig660_17542_1) or (D_dichotoma_M_contig517_15616_1) or (D_dichotoma_M_contig2238_7481_1) or (D_dichotoma_M_contig3445_11704_1 and D_dichotoma_M_contig3445_11703_1) or (D_dichotoma_M_contig33_11338_1) or (D_dichotoma_M_contig326_11219_1) or (D_dichotoma_M_contig699_17852_1) or (D_dichotoma_M_contig691_17787_1) or (D_dichotoma_M_contig2_6255_1) or (D_dichotoma_M_contig4006_13184_1) or (D_dichotoma_M_contig3_10373_1 and D_dichotoma_M_contig3_10372_1) or (D_dichotoma_M_contig3645_12250_1 and D_dichotoma_M_contig866_19426_1 and D_dichotoma_M_contig1375_2773_1) or (D_dichotoma_M_contig245_8403_1) or (D_dichotoma_M_contig330_11356_1) or (D_dichotoma_M_contig811_18962_1) or (D_dichotoma_M_contig2397_8173_1) or (D_dichotoma_M_contig105_481_1) or (D_dichotoma_M_contig614_17016_1) or (D_dichotoma_M_contig71_18011_1) or (D_dichotoma_M_contig1081_707_1 and D_dichotoma_M_contig732_18188_1) or (D_dichotoma_M_contig102_274_1) or (D_dichotoma_M_contig1009_154_1) or (D_dichotoma_M_contig256_8799_1) or (D_dichotoma_M_contig139_2875_1) or (D_dichotoma_M_contig833_19139_1) or (D_dichotoma_M_contig540_16015_1) or (D_dichotoma_M_contig289_9973_1) or (D_dichotoma_M_contig1375_2773_1) or (D_dichotoma_M_contig46_14504_1) or (D_dichotoma_M_contig309_10686_1) or (D_dichotoma_M_contig1880_5669_1 and D_dichotoma_M_contig2397_8172_1 and D_dichotoma_M_contig2397_8174_1) or (D_dichotoma_M_contig94_20141_1) or (D_dichotoma_M_contig630_17235_1) or (D_dichotoma_M_contig59_16760_1) or (D_dichotoma_M_contig3445_11704_1) or (D_dichotoma_M_contig601_16897_1) or (D_dichotoma_M_contig89_19657_1) or (D_dichotoma_M_contig309_10685_1) or (D_dichotoma_M_contig32_11051_1) or (D_dichotoma_M_contig2249_7535_1)

958. NADH pyrophosphatase
   NADH + H2O => AMP + reduced β-nicotinamide D-ribonucleotide + 2 H+  (cytosol)
   Genes: D_dichotoma_M_contig131_2393_1

959. RXN0-5051
   an aminopeptidase substrate + H2O => a peptide + a proteinogenic amino acid + 2 H+  (cytosol)
   Genes: (D_dichotoma_M_contig857_19346_1) or (D_dichotoma_M_contig2022_6431_1) or (D_dichotoma_M_contig644_17386_1) or (D_dichotoma_M_contig36_12135_1) or (D_dichotoma_M_contig244_8366_1) or (D_dichotoma_M_contig2772_9553_1) or (D_dichotoma_M_contig153_3765_1) or (D_dichotoma_M_contig244_8367_1) or (D_dichotoma_M_contig69_17770_1) or (D_dichotoma_M_contig1305_2366_1) or (D_dichotoma_M_contig167_4616_1) or (D_dichotoma_M_contig160_4190_1) or (D_dichotoma_M_contig36_12125_1) or (D_dichotoma_M_contig1225_1790_1) or (D_dichotoma_M_contig607_16955_1) or (D_dichotoma_M_contig327_11247_1 and D_dichotoma_M_contig2696_9290_1 and D_dichotoma_M_contig188_5655_1) or (D_dichotoma_M_contig2324_7874_1) or (D_dichotoma_M_contig244_8367_1 and D_dichotoma_M_contig244_8366_1 and D_dichotoma_M_contig1305_2366_1) or (D_dichotoma_M_contig160_4190_1 and D_dichotoma_M_contig358_12058_1)

960. RXN0-5101
   N-ethylmaleimide + NADPH + H+ => N-ethylsuccinimide + NADP+  (cytosol)
   Genes: D_dichotoma_M_contig773_18588_1

961. RXN0-5051
   a PepB aminopeptidase substrate + H2O => a proteinogenic amino acid + a peptide  (cytosol)
   Genes: D_dichotoma_M_contig39_12877_1

962. Zinc (Zn+2) ABC transporter
   Zn2+ [cytosol] + ATP [cytosol] + H2O [cytosol] => Zn2+ [extracellular] + ADP [cytosol] + phosphate [cytosol] + H+ [cytosol]
   Genes: D_dichotoma_M_contig505_15412_1 and D_dichotoma_M_contig2246_7523_1

963. RXN0-5234
   DL-allothreonine => acetaldehyde + glycine  (cytosol)
   Genes: (D_dichotoma_M_contig1790_5212_1) or (D_dichotoma_M_contig934_20079_1)

964. NADH dehydrogenase, mitochondrial
   NADH + H+ + ubiquinone-6 => ubiquinol-6 + NAD+  (cytosol)
   Genes: (D_dichotoma_M_contig179_5203_1 and D_dichotoma_M_contig106_556_1) or (D_dichotoma_M_contig179_5203_1) or (D_dichotoma_M_contig106_556_1) or (D_dichotoma_M_contig479_14844_1) or (D_dichotoma_M_contig19_5764_1) or (D_dichotoma_M_contig26_8959_1)

965. RXN0-5419
   S-adenosyl-L-methionine + a non-methylated ribosomal protein L11 => a methylated ribosomal protein L11 + S-adenosyl-L-homocysteine  (cytosol)
   Genes: (D_dichotoma_M_contig1067_613_1) or (D_dichotoma_M_contig360_12140_1) or (D_dichotoma_M_contig193_5917_1)